One subsystem of EMBL GEMs Vibrio mangrovi CECT 7927, a genome-scale metabolic model of Vibrio mangrovi CECT 7927: 197 reactions and 136 genes (part 1 of 2).
The model file names no subsystems; reactions are grouped by the subsystem or pathway that their identifiers have in BiGG, VMH, KEGG or MetaCyc, so a group may be only a fragment of its pathway.

1. 1,2 diacylglycerol transport via flipping (periplasm to cytoplasm, n-C16:1)
   1,2-Diacyl-sn-glycerol (dihexadec-9-enoyl, n-C16:1) [periplasm] → 1,2-Diacyl-sn-glycerol (dihexadec-9-enoyl, n-C16:1) [cytosol]

2. 1,2 diacylglycerol transport via flipping (periplasm to cytoplasm, n-C18:1)
   1,2-Diacyl-sn-glycerol (dioctadec-11-enoyl, n-C18:1) [periplasm] → 1,2-Diacyl-sn-glycerol (dioctadec-11-enoyl, n-C18:1) [cytosol]

3. 1,4-alpha-D-glucan transport via ABC system (periplasm)
   ATP [cytosol] + H2O [cytosol] + 1,4-alpha-D-glucan [periplasm] → 1,4-alpha-D-glucan [cytosol] + ADP [cytosol] + H+ [cytosol] + Phosphate [cytosol]

4. 2-Acyl-sn-glycero-3-phosphoethanolamine (n-C12:0) transporter via facilitated diffusion (periplasm)
   2-Acyl-sn-glycero-3-phosphoethanolamine (n-C12:0) [periplasm] → 2-Acyl-sn-glycero-3-phosphoethanolamine (n-C12:0) [cytosol]

5. 2-Acyl-sn-glycero-3-phosphoethanolamine (n-C14:0) transporter via facilitated diffusion (periplasm)
   2-Acyl-sn-glycero-3-phosphoethanolamine (n-C14:0) [periplasm] → 2-Acyl-sn-glycero-3-phosphoethanolamine (n-C14:0) [cytosol]

6. 2-Acyl-sn-glycero-3-phosphoethanolamine (n-C14:1) transporter via facilitated diffusion (periplasm)
   2-Acyl-sn-glycero-3-phosphoethanolamine (n-C14:1) [periplasm] → 2-Acyl-sn-glycero-3-phosphoethanolamine (n-C14:1) [cytosol]

7. 2-Acyl-sn-glycero-3-phosphoethanolamine (n-C16:1) transporter via facilitated diffusion (periplasm)
   2-Acyl-sn-glycero-3-phosphoethanolamine (n-C16:1) [periplasm] → 2-Acyl-sn-glycero-3-phosphoethanolamine (n-C16:1) [cytosol]

8. 2-Acyl-sn-glycero-3-phosphoethanolamine (n-C18:1) transporter via facilitated diffusion (periplasm)
   2-Acyl-sn-glycero-3-phosphoethanolamine (n-C18:1) [periplasm] → 2-Acyl-sn-glycero-3-phosphoethanolamine (n-C18:1) [cytosol]

9. 2-Acyl-sn-glycero-3-phosphoglycerol (n-C12:0) transporter via facilitated diffusion (periplasm)
   2-Acyl-sn-glycero-3-phosphoglycerol (n-C12:0) [periplasm] → 2-Acyl-sn-glycero-3-phosphoglycerol (n-C12:0) [cytosol]

10. 2-Acyl-sn-glycero-3-phosphoglycerol (n-C14:0) transporter via facilitated diffusion (periplasm)
   2-Acyl-sn-glycero-3-phosphoglycerol (n-C14:0) [periplasm] → 2-Acyl-sn-glycero-3-phosphoglycerol (n-C14:0) [cytosol]

11. 2-Acyl-sn-glycero-3-phosphoglycerol (n-C14:1) transporter via facilitated diffusion (periplasm)
   2-Acyl-sn-glycero-3-phosphoglycerol (n-C14:1) [periplasm] → 2-Acyl-sn-glycero-3-phosphoglycerol (n-C14:1) [cytosol]

12. 2-Acyl-sn-glycero-3-phosphoglycerol (n-C16:0) transporter via facilitated diffusion (periplasm)
   2-Acyl-sn-glycero-3-phosphoglycerol (n-C16:0) [periplasm] → 2-Acyl-sn-glycero-3-phosphoglycerol (n-C16:0) [cytosol]

13. 2-Acyl-sn-glycero-3-phosphoglycerol (n-C16:1) transporter via facilitated diffusion (periplasm)
   2-Acyl-sn-glycero-3-phosphoglycerol (n-C16:1) [periplasm] → 2-Acyl-sn-glycero-3-phosphoglycerol (n-C16:1) [cytosol]

14. 2-Acyl-sn-glycero-3-phosphoglycerol (n-C18:0) transporter via facilitated diffusion (periplasm)
   2-Acyl-sn-glycero-3-phosphoglycerol (n-C18:0) [periplasm] → 2-Acyl-sn-glycero-3-phosphoglycerol (n-C18:0) [cytosol]

15. 2-Acyl-sn-glycero-3-phosphoglycerol (n-C18:1) transporter via facilitated diffusion (periplasm)
   2-Acyl-sn-glycero-3-phosphoglycerol (n-C18:1) [periplasm] → 2-Acyl-sn-glycero-3-phosphoglycerol (n-C18:1) [cytosol]

16. D Glycerate 2 phosphate phosphate antiporter periplasm
   Phosphate [cytosol] + D-Glycerate 2-phosphate [periplasm] → D-Glycerate 2-phosphate [cytosol] + Phosphate [periplasm]

17. 3-hydroxypropionate transport via proton symport (periplasm)
   3-Hydroxypropanoate [cytosol] + H+ [cytosol] → 3-Hydroxypropanoate [periplasm] + H+ [periplasm]

18. H+/Isovalerate symport (periplasm)
   H+ [periplasm] + 3-Methylbutanoic acid [periplasm] → H+ [cytosol] + 3-Methylbutanoic acid [cytosol]
   Genes: WP_087482834.1

19. Na+/Isovalerate symport (periplasm)
   Sodium [periplasm] + 3-Methylbutanoic acid [periplasm] → Sodium [cytosol] + 3-Methylbutanoic acid [cytosol]
   Genes: WP_087482834.1

20. 3 Phospho D glycerate phosphate antiporter periplasm
   Phosphate [cytosol] + 3-Phospho-D-glycerate [periplasm] → 3-Phospho-D-glycerate [cytosol] + Phosphate [periplasm]

21. 4 hydroxyphenylacetate transport in via proton symport periplasm
   H+ [periplasm] + 4-Hydroxyphenylacetate [periplasm] → H+ [cytosol] + 4-Hydroxyphenylacetate [cytosol]
   Genes: WP_087479687.1 or WP_087480131.1

22. 4-hydroxy-L-threonine transport
   H+ [periplasm] + 4-Hydroxy-L-threonine [periplasm] ⇌ 4-Hydroxy-L-threonine [cytosol] + H+ [cytosol]

23. 5-Methylthio-D-ribose transport via proton symport (periplasm)
   5-Methylthio-D-ribose [cytosol] + H+ [cytosol] → 5-Methylthio-D-ribose [periplasm] + H+ [periplasm]

24. Acetaldehyde reversible transport (periplasm)
   Acetaldehyde [periplasm] ⇌ Acetaldehyde [cytosol]
   Genes: none (spontaneous)

25. N-Acetyl-D-glucosamine transport via PEP:Pyr PTS  (periplasm)
   Phosphoenolpyruvate [cytosol] + N-Acetyl-D-glucosamine [periplasm] → N-Acetyl-D-glucosamine 6-phosphate [cytosol] + Pyruvate [cytosol]
   Genes: (WP_059120279.1 and WP_087479789.1 and WP_087480679.1) or (WP_087479592.1 and WP_087479789.1 and WP_087479790.1) or (WP_059120279.1 and WP_087479789.1 and WP_087479790.1 and WP_087480679.1)

26. Pyruvate reversible transport via proton symport (periplasm)
   H+ [periplasm] + Pyruvate [periplasm] ⇌ H+ [cytosol] + Pyruvate [cytosol]
   Genes: WP_087482834.1

27. Cisaconitate transport periplasm
   Cis-Aconitate [periplasm] → Cis-Aconitate [cytosol]

28. O-Acetyl-L-serine export via facilitated transport
   O-Acetyl-L-serine [cytosol] → O-Acetyl-L-serine [periplasm]
   Genes: WP_087479652.1 or WP_087480588.1 or WP_087481290.1

29. Acetate reversible transport via proton symport (periplasm)
   Acetate [periplasm] + H+ [periplasm] ⇌ Acetate [cytosol] + H+ [cytosol]
   Genes: WP_087482834.1

30. Na+/Acetate symport (periplasm)
   Acetate [periplasm] + Sodium [periplasm] ⇌ Acetate [cytosol] + Sodium [cytosol]
   Genes: WP_087482834.1

31. Adenine transport via proton symport (reversible) (periplasm)
   Adenine [periplasm] + H+ [periplasm] ⇌ Adenine [cytosol] + H+ [cytosol]
   Genes: WP_087480382.1 or WP_087480703.1

32. D-alanyl-D-alanine (DalaDala) transport via ABC system (periplasm)
   ATP [cytosol] + H2O [cytosol] + D-Alanyl-D-alanine [periplasm] → ADP [cytosol] + D-Alanyl-D-alanine [cytosol] + H+ [cytosol] + Phosphate [cytosol]
   Genes: (WP_087479333.1 and WP_087479413.1 and WP_087479414.1 and WP_087479415.1 and WP_087480992.1) or (WP_087479333.1 and WP_087479413.1 and WP_087479414.1 and WP_087480992.1 and WP_087481647.1) or (WP_087479413.1 and WP_087480086.1 and WP_087480992.1 and WP_087481647.1 and WP_087481648.1)

33. L-alanine transport in via sodium symport (periplasm)
   L-Alanine [periplasm] + Sodium [periplasm] → L-Alanine [cytosol] + Sodium [cytosol]
   Genes: WP_087480330.1

34. Allantoin transport in via proton symport (periplasm)
   Allantoin [periplasm] + H+ [periplasm] ⇌ Allantoin [cytosol] + H+ [cytosol]
   Genes: WP_087482235.1

35. Arbutin transport via PEP:Pyr PTS (periplasm)
   Phosphoenolpyruvate [cytosol] + Arbutin [periplasm] → Arbutin 6-phosphate [cytosol] + Pyruvate [cytosol]
   Genes: (WP_087479158.1 and WP_087479789.1 and WP_087479790.1) or (WP_087479789.1 and WP_087479790.1 and WP_087482220.1)

36. L-ascorbate transport via PEP:Pyr PTS (periplasm)
   Phosphoenolpyruvate [cytosol] + L-Ascorbate [periplasm] → L-ascorbate-6-phosphate [cytosol] + Pyruvate [cytosol]

37. Arsenite transporter via sodium antiport (periplasm)
   Arsenite [cytosol] + Sodium [periplasm] → Sodium [cytosol] + Arsenite [periplasm]
   Genes: WP_087480641.1

38. L-aspartate transport via ABC system (periplasm), EC 3.6.3.21
   ATP [cytosol] + H2O [cytosol] + L-Aspartate [periplasm] → ADP [cytosol] + L-Aspartate [cytosol] + H+ [cytosol] + Phosphate [cytosol]
   Genes: WP_087479324.1 and WP_087479325.1 and WP_087479326.1 and WP_087479327.1

39. L-asparate transport via proton symport (3 H) (periplasm)
   L-Aspartate [periplasm] + 3 H+ [periplasm] → L-Aspartate [cytosol] + 3 H+ [cytosol]
   Genes: WP_087481683.1 or WP_087482101.1

40. L-aspartate transport in via proton symport (periplasm)
   L-Aspartate [periplasm] + H+ [periplasm] → L-Aspartate [cytosol] + H+ [cytosol]
   Genes: WP_087482880.1

41. Butyrate transport via proton symport, reversible (periplasm)
   Butyrate (n-C4:0) [periplasm] + H+ [periplasm] ⇌ Butyrate (n-C4:0) [cytosol] + H+ [cytosol]
   Genes: WP_087482834.1

42. Butyrate transport via sodium symport (periplasm)
   Butyrate (n-C4:0) [periplasm] + Sodium [periplasm] → Butyrate (n-C4:0) [cytosol] + Sodium [cytosol]
   Genes: WP_087482834.1

43. Cellobiose transport via PEPPyr PTS
   Phosphoenolpyruvate [cytosol] + Cellobiose [extracellular space] → Pyruvate [cytosol] + 6pgg c [cytosol]
   Genes: WP_087481267.1 and WP_087481394.1 and WP_087482362.1

44. L-Cysteinylglycine (Cys-Gly) transport via ABC system (periplasm)
   ATP [cytosol] + H2O [cytosol] + Cys-Gly [periplasm] → ADP [cytosol] + Cys-Gly [cytosol] + H+ [cytosol] + Phosphate [cytosol]
   Genes: (WP_087479333.1 and WP_087479413.1 and WP_087479414.1 and WP_087479415.1 and WP_087480992.1) or (WP_087479333.1 and WP_087479413.1 and WP_087479414.1 and WP_087480992.1 and WP_087481647.1) or (WP_087479413.1 and WP_087480086.1 and WP_087480992.1 and WP_087481647.1 and WP_087481648.1)

45. Choline transport via proton symport (periplasm)
   Choline [periplasm] + H+ [periplasm] → Choline [cytosol] + H+ [cytosol]
   Genes: WP_087479136.1 or WP_087479368.1

46. Chitobiose transport via PEP:Pyr PTS (periplasm)
   Phosphoenolpyruvate [cytosol] + N,N'-diacetylchitobiose [periplasm] → Diacetylchitobiose-6-phosphate [cytosol] + Pyruvate [cytosol]
   Genes: WP_087479790.1

47. CO2 transporter via diffusion (periplasm)
   CO2 [periplasm] ⇌ CO2 [cytosol]
   Genes: none (spontaneous)

48. L-carnitine transport via ABC system (periplasm)
   ATP [cytosol] + H2O [cytosol] + L-Carnitine [periplasm] → ADP [cytosol] + L-Carnitine [cytosol] + H+ [cytosol] + Phosphate [cytosol]
   Genes: WP_087481687.1 and WP_087481688.1 and WP_087481689.1

49. L-carnitine outward transport (H+ antiport)
   L-Carnitine [periplasm] + H+ [periplasm] ⇌ L-Carnitine [cytosol] + H+ [cytosol]

50. D-carnitine transport via ABC system (periplasm)
   ATP [cytosol] + H2O [cytosol] + D-Carnitine [periplasm] → ADP [cytosol] + D-Carnitine [cytosol] + H+ [cytosol] + Phosphate [cytosol]
   Genes: WP_087481687.1 and WP_087481688.1 and WP_087481689.1

51. D-carnitine outward transport (H+ antiport)
   D-Carnitine [periplasm] + H+ [periplasm] ⇌ D-Carnitine [cytosol] + H+ [cytosol]

52. Crotonobetaine transport via ABC system (periplasm)
   ATP [cytosol] + H2O [cytosol] + Crotonobetaine [periplasm] → ADP [cytosol] + Crotonobetaine [cytosol] + H+ [cytosol] + Phosphate [cytosol]
   Genes: WP_087481687.1 and WP_087481688.1 and WP_087481689.1

53. Cronobetaine outward transport (H+ antiport)
   Crotonobetaine [periplasm] + H+ [periplasm] ⇌ Crotonobetaine [cytosol] + H+ [cytosol]

54. D-cysteine uptake via ABC system (periplasm)
   ATP [cytosol] + H2O [cytosol] + D-Cysteine [periplasm] → ADP [cytosol] + D-Cysteine [cytosol] + H+ [cytosol] + Phosphate [cytosol]

55. D-lactate transport via proton symport (periplasm)
   H+ [periplasm] + D-Lactate [periplasm] ⇌ H+ [cytosol] + D-Lactate [cytosol]
   Genes: WP_087481914.1

56. Deoxy D ribose transport via proton symport periplasm
   H+ [periplasm] + Deoxyribose [periplasm] ⇌ H+ [cytosol] + Deoxyribose [cytosol]

57. 1-deoxy-d-xyluose transport
   H+ [periplasm] + 1-deoxy-D-xylulose [periplasm] → 1-deoxy-D-xylulose [cytosol] + H+ [cytosol]

58. Ethanol reversible transport via diffusion (periplasm)
   Ethanol [periplasm] ⇌ Ethanol [cytosol]
   Genes: none (spontaneous)

59. Fatty-acid--CoA ligase (isobutanoate transport via vectoral Co-A coupling)
   ATP [cytosol] + CoA [cytosol] + H+ [periplasm] + Isobutyrate [periplasm] → AMP [cytosol] + H+ [cytosol] + Diphosphate [cytosol] + Isobutyryl-CoA [cytosol]
   Genes: WP_087480751.1

60. Fatty-acid--CoA ligase (butanoate transport via vectoral Co-A coupling)
   ATP [cytosol] + CoA [cytosol] + Butyrate (n-C4:0) [periplasm] + H+ [periplasm] → AMP [cytosol] + Butanoyl-CoA [cytosol] + H+ [cytosol] + Diphosphate [cytosol]
   Genes: WP_087480751.1

61. Fatty-acid--CoA ligase (isovalerate transport via vectoral Co-A coupling)
   ATP [cytosol] + CoA [cytosol] + H+ [periplasm] + 3-Methylbutanoic acid [periplasm] → AMP [cytosol] + H+ [cytosol] + Diphosphate [cytosol] + Isovaleryl-CoA [cytosol]
   Genes: WP_087480751.1

62. Formaldehyde transport via diffusion (periplasm)
   Formaldehyde [periplasm] ⇌ Formaldehyde [cytosol]
   Genes: none (spontaneous)

63. Iron (II) transport via ABC system (GTP) (periplasm)
   GTP [cytosol] + H2O [cytosol] + Fe2+ [periplasm] → Fe2+ [cytosol] + GDP [cytosol] + H+ [cytosol] + Phosphate [cytosol]
   Genes: WP_087480463.1

64. Iron (III) transport via ABC system (GTP) (periplasm)
   GTP [cytosol] + H2O [cytosol] + Fe3+ [periplasm] → Fe3+ [cytosol] + GDP [cytosol] + H+ [cytosol] + Phosphate [cytosol]
   Genes: WP_087480463.1

65. Enterochelin transport2 via ABC system periplasm
   ATP [cytosol] + Enterochelin [cytosol] + H2O [cytosol] → ADP [cytosol] + H+ [cytosol] + Phosphate [cytosol] + Enterochelin [periplasm]
   Genes: WP_087479486.1

66. Enterochelin transport (secretion)
   Enterochelin [cytosol] + H+ [periplasm] → H+ [cytosol] + Enterochelin [periplasm]
   Genes: WP_087481324.1

67. Formamide transport
   Formamide [cytosol] ⇌ Formamide [periplasm]

68. D-fructose transport via PEP:Pyr PTS (periplasm)
   Phosphoenolpyruvate [cytosol] + D-Fructose [periplasm] → D-Fructose 1-phosphate [cytosol] + Pyruvate [cytosol]
   Genes: (WP_087479789.1 and WP_087482127.1 and WP_087482129.1) or (WP_087479789.1 and WP_087479790.1 and WP_087482127.1 and WP_087482129.1)

69. Fumarate transport via proton symport (3 H) (periplasm)
   Fumarate [periplasm] + 3 H+ [periplasm] → Fumarate [cytosol] + 3 H+ [cytosol]
   Genes: WP_087480959.1 or WP_087481683.1 or WP_087482101.1

70. Succinate:fumarate antiporter (periplasm)
   Succinate [cytosol] + Fumarate [periplasm] ⇌ Fumarate [cytosol] + Succinate [periplasm]
   Genes: WP_087480959.1 or WP_087481683.1 or WP_087482101.1

71. Succintate transport via proton symport (3 H) (periplasm)
   3 H+ [periplasm] + Succinate [periplasm] → 3 H+ [cytosol] + Succinate [cytosol]
   Genes: WP_087481683.1 or WP_087482101.1

72. Sn-glycerol-3-phosphocholine transport via ABC system (periplasm)
   ATP [cytosol] + H2O [cytosol] + Sn-Glycero-3-phosphocholine [periplasm] → ADP [cytosol] + Sn-Glycero-3-phosphocholine [cytosol] + H+ [cytosol] + Phosphate [cytosol]

73. Sn-glycerol-3-phosphoethanolamine transport via ABC system (periplasm)
   ATP [cytosol] + H2O [cytosol] + Sn-Glycero-3-phospho-1-inositol [periplasm] → ADP [cytosol] + Sn-Glycero-3-phospho-1-inositol [cytosol] + H+ [cytosol] + Phosphate [cytosol]

74. Sn-glycerol-3-phosphoserine transport via ABC system (periplasm)
   ATP [cytosol] + H2O [cytosol] + Glycerophosphoserine [periplasm] → ADP [cytosol] + Glycerophosphoserine [cytosol] + H+ [cytosol] + Phosphate [cytosol]

75. D-galactose transport via ABC system (periplasm), EC 3.6.3.17
   ATP [cytosol] + H2O [cytosol] + D-Galactose [periplasm] → ADP [cytosol] + D-Galactose [cytosol] + H+ [cytosol] + Phosphate [cytosol]
   Genes: WP_087481638.1 and WP_087481639.1 and WP_087481640.1 and WP_087481641.1

76. D-gluconate transport via proton symport, reversible (periplasm)
   D-Gluconate [periplasm] + H+ [periplasm] ⇌ D-Gluconate [cytosol] + H+ [cytosol]
   Genes: WP_087482006.1

77. D-glucose transport via PEP:Pyr PTS (periplasm)
   Phosphoenolpyruvate [cytosol] + D-Glucose [periplasm] → D-Glucose 6-phosphate [cytosol] + Pyruvate [cytosol]
   Genes: (WP_059120279.1 and WP_087479789.1) or (WP_059120279.1 and WP_087479789.1 and WP_087480679.1) or (WP_059120279.1 and WP_087479789.1 and WP_087479790.1 and WP_087480679.1)

78. L-glutamine transport via ABC system (periplasm), EC 3.6.3.21
   ATP [cytosol] + H2O [cytosol] + L-Glutamine [periplasm] → ADP [cytosol] + L-Glutamine [cytosol] + H+ [cytosol] + Phosphate [cytosol]
   Genes: (WP_087480090.1 and WP_087482193.1) or (WP_087479600.1 and WP_087480090.1 and WP_087480091.1) or (WP_087479600.1 and WP_087480090.1 and WP_087482708.1)

79. L-glutamate transport via ABC system (periplasm), EC 3.6.3.21
   ATP [cytosol] + H2O [cytosol] + L-Glutamate [periplasm] → ADP [cytosol] + L-Glutamate [cytosol] + H+ [cytosol] + Phosphate [cytosol]
   Genes: WP_087479324.1 and WP_087479325.1 and WP_087479326.1 and WP_087479327.1

80. L-glutamate transport via proton symport, reversible (periplasm)
   L-Glutamate [periplasm] + H+ [periplasm] ⇌ L-Glutamate [cytosol] + H+ [cytosol]
   Genes: WP_087482880.1

81. Glyceraldehyde facilitated diffusion (periplasm)
   D-Glyceraldehyde [periplasm] ⇌ D-Glyceraldehyde [cytosol]
   Genes: WP_087481735.1

82. Glycine betaine transport via ABC system (periplasm)
   ATP [cytosol] + H2O [cytosol] + Glycine betaine [periplasm] → ADP [cytosol] + Glycine betaine [cytosol] + H+ [cytosol] + Phosphate [cytosol]
   Genes: WP_087482031.1 and WP_087482032.1 and WP_087482060.1

83. Sn-Glycerol 2-phosphate transport via ABC system (periplasm)
   ATP [cytosol] + H2O [cytosol] + Glycerol 2-phosphate [periplasm] → ADP [cytosol] + Glycerol 2-phosphate [cytosol] + H+ [cytosol] + Phosphate [cytosol]

84. Glycerol-3-phosphate : phosphate antiporter (periplasm)
   Phosphate [cytosol] + Glycerol 3-phosphate [periplasm] → Glycerol 3-phosphate [cytosol] + Phosphate [periplasm]
   Genes: WP_087480759.1

85. Glycolate transport via proton symport, reversible (periplasm)
   Glycolate [periplasm] + H+ [periplasm] ⇌ Glycolate [cytosol] + H+ [cytosol]
   Genes: WP_087481914.1

86. Glycerol transport via channel (periplasm)
   Glycerol [cytosol] ⇌ Glycerol [periplasm]
   Genes: WP_087481735.1 (can also be spontaneous)

87. Glycine transport in via sodium symport (periplasm)
   Glycine [periplasm] + Sodium [periplasm] → Glycine [cytosol] + Sodium [cytosol]
   Genes: WP_087480330.1

88. Guanine transport in via proton symport (periplasm)
   Guanine [periplasm] + H+ [periplasm] → Guanine [cytosol] + H+ [cytosol]
   Genes: WP_087480703.1

89. Guanine transport via diffusion (periplasm)
   Guanine [periplasm] ⇌ Guanine [cytosol]
   Genes: WP_087480703.1

90. H2O transport via diffusion (periplasm)
   H2O [periplasm] ⇌ H2O [cytosol]
   Genes: none (spontaneous)

91. H2s transport (periplasm)
   Hydrogen sulfide [cytosol] → Hydrogen sulfide [periplasm]
   Genes: none (spontaneous)

92. Hydrogen transport diffusion (periplasm)
   H2 [periplasm] ⇌ H2 [cytosol]
   Genes: none (spontaneous)

93. Hexanoate transport via proton symport, reversible (periplasm)
   H+ [periplasm] + Hexanoate (n-C6:0) [periplasm] ⇌ H+ [cytosol] + Hexanoate (n-C6:0) [cytosol]

94. L-histidine transport via ABC system (periplasm), EC 3.6.3.21
   ATP [cytosol] + H2O [cytosol] + L-Histidine [periplasm] → ADP [cytosol] + H+ [cytosol] + L-Histidine [cytosol] + Phosphate [cytosol]
   Genes: (WP_087480090.1 and WP_087482193.1) or (WP_087479324.1 and WP_087479325.1 and WP_087479326.1 and WP_087479327.1) or (WP_087481136.1 and WP_087481137.1 and WP_087481138.1 and WP_087481139.1)

95. L-homoserineserine efflux via proton symport
   L-Homoserine [cytosol] + H+ [periplasm] → H+ [cytosol] + L-Homoserine [periplasm]
   Genes: WP_087481909.1

96. ICITt kt
   H+ [periplasm] + Isocitrate [periplasm] ⇌ H+ [cytosol] + Isocitrate [cytosol]

97. L-isoleucine transport via ABC system (periplasm)
   ATP [cytosol] + H2O [cytosol] + L-Isoleucine [periplasm] → ADP [cytosol] + H+ [cytosol] + L-Isoleucine [cytosol] + Phosphate [cytosol]
   Genes: WP_087479324.1 and WP_087479325.1 and WP_087479326.1 and WP_087479327.1

98. L-isoleucine reversible transport via proton symport (periplasm)
   H+ [periplasm] + L-Isoleucine [periplasm] ⇌ H+ [cytosol] + L-Isoleucine [cytosol]
   Genes: WP_087481387.1

99. Indole transport via proton symport, irreversible (periplasm)
   H+ [cytosol] + Indole [cytosol] → H+ [periplasm] + Indole [periplasm]
   Genes: WP_087478907.1 or (WP_087478907.1 and WP_087478908.1) or (WP_087478907.1 and WP_087478908.1 and WP_087481259.1)

100. KDO(2)-lipid IV A transport via ABC system (periplasm)
   ATP [cytosol] + H2O [cytosol] + KDO(2)-lipid IV(A) [cytosol] → ADP [cytosol] + H+ [cytosol] + Phosphate [cytosol] + KDO(2)-lipid IV(A) [periplasm]
   Genes: WP_087479486.1 or WP_087479543.1

101. L-alanyl-D-glutamate transport in via proton symport (periplasm)
   L-alanine-D-glutamate [periplasm] + H+ [periplasm] → L-alanine-D-glutamate [cytosol] + H+ [cytosol]
   Genes: WP_087482161.1

102. L-alanyl-L-glutamate transport in via proton symport (periplasm)
   L-alanine-L-glutamate [periplasm] + H+ [periplasm] → L-alanine-L-glutamate [cytosol] + H+ [cytosol]
   Genes: WP_087482161.1

103. Lactose transport via proton aniport (periplasm)
   Lactose [cytosol] + H+ [periplasm] → H+ [cytosol] + Lactose [periplasm]
   Genes: WP_087482068.1 or WP_087482699.1

104. L-leucine transport via ABC system (periplasm)
   ATP [cytosol] + H2O [cytosol] + L-Leucine [periplasm] → ADP [cytosol] + H+ [cytosol] + L-Leucine [cytosol] + Phosphate [cytosol]
   Genes: (WP_087478935.1 and WP_087479071.1 and WP_087479072.1 and WP_087479073.1) or (WP_087479324.1 and WP_087479325.1 and WP_087479326.1 and WP_087479327.1)

105. L-leucine reversible transport via proton symport (periplasm)
   H+ [periplasm] + L-Leucine [periplasm] ⇌ H+ [cytosol] + L-Leucine [cytosol]
   Genes: WP_087481387.1

106. L-lactate reversible transport via proton symport (periplasm)
   H+ [periplasm] + L-Lactate [periplasm] ⇌ H+ [cytosol] + L-Lactate [cytosol]
   Genes: WP_087481914.1

107. L-Lyxose transport via proton symport (periplasm)
   H+ [periplasm] + L-Lyxose [periplasm] → H+ [cytosol] + L-Lyxose [cytosol]

108. Malate transport via proton symport (3 H) (periplasm)
   3 H+ [periplasm] + L-Malate [periplasm] → 3 H+ [cytosol] + L-Malate [cytosol]
   Genes: WP_087481683.1 or WP_087482101.1

109. Maltose transport via PEP:Pyr PTS (periplasm)
   Phosphoenolpyruvate [cytosol] + Maltose [periplasm] → Maltose 6'-phosphate [cytosol] + Pyruvate [cytosol]
   Genes: WP_059120279.1 and WP_087479789.1

110. Methanol reversible transport via diffusion (periplasm)
   Methanol [periplasm] ⇌ Methanol [cytosol]
   Genes: none (spontaneous)

Subsystem: Transport, Inner Membrane